Pentose phosphate pathway - Brevibacillus formosus
KEGG pathway bfm00030
Organism: Brevibacillus formosus (Prokaryotes > Bacteria > Bacilli > Brevibacillus)
Projected from a reference pathway through KEGG orthologs, so not all of it need apply to this organism.
Class: Metabolism > Carbohydrate metabolism

The pentose phosphate pathway is a process of glucose turnover that produces NADPH as reducing equivalents and pentoses as essential parts of nucleotides. There are two different phases in the pathway. One is irreversible oxidative phase in which glucose-6P is converted to ribulose-5P by oxidative decarboxylation, and NADPH is generated. The other is reversible non-oxidative phase in which phosphorylated sugars are interconverted to generate xylulose-5P, ribulose-5P, and ribose-5P. Phosphoribosyl pyrophosphate (PRPP) formed from ribose-5P is an activated compound used in the biosynthesis of histidine and purine/pyrimidine nucleotides. This pathway map also shows the Entner-Doudoroff pathway where 6-P-gluconate is dehydrated and then cleaved into pyruvate and glyceraldehyde-3P.

Pentose phosphate pathway, non-oxidative phase, fructose-6P => ribose-5P (module M00007, complete in this genome):
1. D-Fructose 6-phosphate + D-Glyceraldehyde 3-phosphate <=> D-Erythrose 4-phosphate + D-Xylulose 5-phosphate (R01067, EC 2.2.1.1). Catalysed by transketolase: BP422_17170.
2. D-Erythrose 4-phosphate + D-Fructose 6-phosphate <=> Sedoheptulose 7-phosphate + D-Glyceraldehyde 3-phosphate. Sedoheptulose 7-phosphate + D-Glyceraldehyde 3-phosphate <=> D-Erythrose 4-phosphate + D-Fructose 6-phosphate (R08575, EC 2.2.1.2). Catalysed by transaldolase: BP422_23115.
3. Sedoheptulose 7-phosphate + D-Glyceraldehyde 3-phosphate <=> D-Ribose 5-phosphate + D-Xylulose 5-phosphate (R01641, EC 2.2.1.1). Catalysed by transketolase: BP422_17170.
4. D-Xylulose 5-phosphate <=> D-Ribulose 5-phosphate. D-Ribulose 5-phosphate <=> D-Xylulose 5-phosphate (R01529, EC 5.1.3.1). Catalysed by ribulose-phosphate 3-epimerase: BP422_13975.
5. D-Ribulose 5-phosphate <=> D-Ribose 5-phosphate. D-Ribose 5-phosphate <=> D-Ribulose 5-phosphate (R01056, EC 5.3.1.6). Catalysed by ribose 5-phosphate isomerase A: BP422_15060; ribose 5-phosphate isomerase B: BP422_23030.

Pentose phosphate pathway (Pentose phosphate cycle) (module M00004, partly present):
1. beta-D-Glucose 6-phosphate => D-Glucono-1,5-lactone 6-phosphate. beta-D-Glucose 6-phosphate + NADP+ <=> D-Glucono-1,5-lactone 6-phosphate + NADPH + H+ (R02736, EC 1.1.1.363, 1.1.1.49). Catalysed by glucose-6-phosphate 1-dehydrogenase: BP422_14150. Alternatively: beta-D-Glucose 6-phosphate + NAD+ <=> D-Glucono-1,5-lactone 6-phosphate + NADH + H+ (R10907, EC 1.1.1.363). Catalysed by glucose-6-phosphate 1-dehydrogenase: BP422_14150.
2. D-Glucono-1,5-lactone 6-phosphate => 6-Phospho-D-gluconate. Reaction R02035. No gene is listed for this step.
3. 6-Phospho-D-gluconate => D-Ribulose 5-phosphate. 6-Phospho-D-gluconate + NADP+ <=> D-Ribulose 5-phosphate + CO2 + NADPH + H+ (R01528, EC 1.1.1.44). Catalysed by 6-phosphogluconate dehydrogenase: BP422_08870. Alternatively: 6-Phospho-D-gluconate + NAD+ <=> D-Ribulose 5-phosphate + CO2 + NADH + H+ (R10221, EC 1.1.1.343). Catalysed by 6-phosphogluconate dehydrogenase: BP422_08870.
4. D-Ribulose 5-phosphate <=> D-Xylulose 5-phosphate. Reaction R01529 (BP422_13975), as in step 4 of module M00007.
5. From the product of step 3: D-Ribulose 5-phosphate <=> D-Ribose 5-phosphate. Reaction R01056 (BP422_15060, BP422_23030), as in step 5 of module M00007.
6. D-Ribose 5-phosphate + D-Xylulose 5-phosphate <=> Sedoheptulose 7-phosphate + D-Glyceraldehyde 3-phosphate. Reaction R01641 (BP422_17170), as in step 3 of module M00007.
7. Sedoheptulose 7-phosphate + D-Glyceraldehyde 3-phosphate <=> D-Erythrose 4-phosphate + D-Fructose 6-phosphate. Reaction R08575 (BP422_23115), as in step 2 of module M00007.
8. D-Erythrose 4-phosphate + D-Xylulose 5-phosphate <=> D-Fructose 6-phosphate + D-Glyceraldehyde 3-phosphate. Reaction R01067 (BP422_17170), as in step 1 of module M00007.
9. D-Fructose 6-phosphate <=> alpha-D-Glucose 6-phosphate. alpha-D-Glucose 6-phosphate <=> D-Fructose 6-phosphate (R13199, EC 5.3.1.9). Catalysed by glucose-6-phosphate isomerase: BP422_29795; glucose/mannose-6-phosphate isomerase: BP422_24610.
10. alpha-D-Glucose 6-phosphate <=> beta-D-Glucose 6-phosphate (R02739, EC 5.3.1.9). Catalysed by glucose-6-phosphate isomerase: BP422_29795; glucose/mannose-6-phosphate isomerase: BP422_24610.

Formaldehyde assimilation, ribulose monophosphate pathway (module M00345, partly present):
1. D-Ribulose 5-phosphate + Formaldehyde <=> D-arabino-Hex-3-ulose 6-phosphate. Reaction R05338. No gene is listed for this step.
2. D-arabino-Hex-3-ulose 6-phosphate <=> D-Fructose 6-phosphate. Reaction R05339. No gene is listed for this step.
3. D-Fructose 6-phosphate => D-Fructose 1,6-bisphosphate. ATP + D-Fructose 6-phosphate <=> ADP + D-Fructose 1,6-bisphosphate (R00756, EC 2.7.1.11). Catalysed by 6-phosphofructokinase 1: BP422_02050.
4. D-Fructose 1,6-bisphosphate <=> D-Glyceraldehyde 3-phosphate. D-Fructose 1,6-bisphosphate <=> Glycerone phosphate + D-Glyceraldehyde 3-phosphate (R01068, EC 4.1.2.13). Catalysed by fructose-bisphosphate aldolase, class II: BP422_23120.

Further reactions:
* 2-Dehydro-3-deoxy-6-phospho-D-gluconate <=> D-Glyceraldehyde 3-phosphate + Pyruvate (R05605, EC 4.1.2.14). Catalysed by 2-dehydro-3-deoxy-phosphogluconate aldolase: BP422_10945.
* D-Ribose 5-phosphate <=> 5-Phospho-alpha-D-ribose 1-diphosphate. ATP + D-Ribose 5-phosphate <=> AMP + 5-Phospho-alpha-D-ribose 1-diphosphate (R01049, EC 2.7.6.1). Catalysed by ribose-phosphate pyrophosphokinase: BP422_25815.
* D-Fructose 1,6-bisphosphate => D-Fructose 6-phosphate. D-Fructose 1,6-bisphosphate + H2O <=> D-Fructose 6-phosphate + Orthophosphate (R00762, EC 3.1.3.11). Catalysed by fructose-1,6-bisphosphatase II: BP422_19850, BP422_23105.
* alpha-D-Glucose 6-phosphate <=> beta-D-Fructose 6-phosphate (R02740, EC 5.3.1.9). Catalysed by glucose-6-phosphate isomerase: BP422_29795; glucose/mannose-6-phosphate isomerase: BP422_24610.
* D-Gluconic acid => 2-Keto-D-gluconic acid. D-Gluconic acid + FAD <=> 2-Keto-D-gluconic acid + FADH2 (R01741, EC 1.1.99.3). Catalysed by gluconate 2-dehydrogenase alpha chain: BP422_23385; gluconate 2-dehydrogenase gamma chain: BP422_23390.
* D-Ribose <=> D-Ribose 5-phosphate. ATP + D-Ribose <=> ADP + D-Ribose 5-phosphate (R01051, EC 2.7.1.15). Catalysed by ribokinase: BP422_17830.
* alpha-D-Ribose 1-phosphate <=> D-Ribose 5-phosphate (R01057, EC 5.4.2.2, 5.4.2.7). Catalysed by phosphoglucomutase: BP422_03960; phosphopentomutase: BP422_07115.
* 2-Deoxy-D-ribose 1-phosphate <=> 2-Deoxy-D-ribose 5-phosphate (R02749, EC 5.4.2.7). Catalysed by phosphopentomutase: BP422_07115.
* 2-Deoxy-D-ribose 5-phosphate <=> D-Glyceraldehyde 3-phosphate. 2-Deoxy-D-ribose 5-phosphate <=> D-Glyceraldehyde 3-phosphate + Acetaldehyde (R01066, EC 4.1.2.4). Catalysed by deoxyribose-phosphate aldolase: BP422_05295.
* Deoxyribose <=> 2-Deoxy-D-ribose 5-phosphate. 2-Deoxy-D-ribose 5-phosphate + ADP <=> Deoxyribose + ATP (R02750, EC 2.7.1.15). Catalysed by ribokinase: BP422_17830.
* D-Glucosaminate-6-phosphate => 2-Dehydro-3-deoxy-6-phospho-D-gluconate. D-Glucosaminate-6-phosphate <=> 2-Dehydro-3-deoxy-6-phospho-D-gluconate + Ammonia (R10408, EC 4.3.1.29). Catalysed by D-glucosaminate-6-phosphate ammonia-lyase: BP422_10950.

Compounds on the reference map, across all species:
Pyruvate; D-Glucose; D-Fructose 6-phosphate; D-Ribose 5-phosphate; D-Glyceraldehyde 3-phosphate; 5-Phospho-alpha-D-ribose 1-diphosphate; D-Ribose; 3-Phospho-D-glycerate; D-Glucono-1,5-lactone; D-Ribulose 5-phosphate; 2-Dehydro-3-deoxy-D-gluconate; beta-D-Glucose; D-Xylulose 5-phosphate; D-Gluconic acid; D-Glycerate; D-Erythrose 4-phosphate; 6-Phospho-D-gluconate; D-Fructose 1,6-bisphosphate; D-Glyceraldehyde; alpha-D-Ribose 1-phosphate; 2-Phospho-D-glycerate; alpha-D-Glucose 6-phosphate; 2-Deoxy-D-ribose 1-phosphate; 2-Deoxy-D-ribose 5-phosphate; D-Ribose 1,5-bisphosphate; beta-D-Glucose 6-phosphate; D-Ribulose 1,5-bisphosphate; 6-Phospho-2-dehydro-D-gluconate; D-Glucono-1,5-lactone 6-phosphate; Deoxyribose; Sedoheptulose; 2-Amino-2-deoxy-D-gluconate; 2-Dehydro-3-deoxy-6-phospho-D-gluconate; Sedoheptulose 7-phosphate; D-arabino-Hex-3-ulose 6-phosphate; 2-Keto-D-gluconic acid; D-Glucosaminate-6-phosphate

Modules complete in this genome:
* PRPP biosynthesis, ribose-5P => PRPP (M00005)
* Pentose phosphate pathway, non-oxidative phase, fructose-6P => ribose-5P (M00007)

Related pathways:
* Glycolysis / Gluconeogenesis; Pentose and glucuronate interconversions; Galactose metabolism; Purine metabolism; Pyrimidine metabolism; Histidine metabolism; Glyoxylate and dicarboxylate metabolism; Vitamin B6 metabolism
